A KEGG organism pathway
Organism: Uncinocarpus reesii (Eukaryotes > Fungi > Ascomycetes > Eurotiomycetes)
Derived from the reference map by orthology, which does not show that the pathway is active here.

## Reactions
* Acetyl phosphate <=> Acetate. ATP + Acetate <=> ADP + Acetyl phosphate (R00315, EC 2.7.2.1). Catalysed by acetate kinase: UREG_07524.
* L-Cysteine => 3-Sulfino-L-alanine. L-Cysteine + Oxygen <=> 3-Sulfino-L-alanine (R00893, EC 1.13.11.20). Catalysed by cysteine dioxygenase: UREG_02026.
* L-Cysteate => Taurine. L-Cysteate <=> Taurine + CO2 (R01682, EC 4.1.1.15). Catalysed by glutamate decarboxylase: UREG_03016, UREG_06007, UREG_07483.
* L-Glutamate => 2-Oxoglutarate. L-Glutamate + NAD+ + H2O <=> 2-Oxoglutarate + Ammonia + NADH + H+ (R00243, EC 1.4.1.2). Catalysed by glutamate dehydrogenase: UREG_00930.
* Taurine => 5-L-Glutamyl-taurine. (5-L-Glutamyl)-peptide + Taurine <=> Peptide + 5-L-Glutamyl-taurine (R01687, EC 2.3.2.2). Catalysed by gamma-glutamyltranspeptidase / glutathione hydrolase: UREG_04535, UREG_06907.
* 3-Sulfino-L-alanine => Hypotaurine. 3-Sulfino-L-alanine <=> Hypotaurine + CO2 (R02466, EC 4.1.1.15). Catalysed by glutamate decarboxylase: UREG_03016, UREG_06007, UREG_07483.
* Hypotaurine => Taurine. Hypotaurine + NADPH + H+ + Oxygen <=> Taurine + NADP+ + H2O (R12959, EC 1.8.1.-). Catalysed by dimethylaniline monooxygenase (N-oxide forming) / hypotaurine monooxygenase: UREG_04477.

## Compounds on the reference map, across all species
Pyruvate; Acetyl-CoA; L-Glutamate; 2-Oxoglutarate; Acetate; L-Alanine; Acetaldehyde; Sulfite; L-Cysteine; Acetyl phosphate; Taurine; L-Cysteate; Hypotaurine; Sulfoacetaldehyde; 3-Sulfino-L-alanine; Cysteamine; Taurocyamine; N-Phosphotaurocyamine; Taurocholate; 2-Hydroxyethanesulfonate; 5-L-Glutamyl-taurine; Aminoacetaldehyde; Sulfoacetate; Sulfoacetyl-CoA

This pathway is Taurine and hypotaurine metabolism - Uncinocarpus reesii.
KEGG pathway ure00430
Class: Metabolism > Metabolism of other amino acids

## Related pathways
* Cysteine and methionine metabolism; Cyanoamino acid metabolism; Glutathione metabolism; Pyruvate metabolism; Sulfur metabolism
